Histidine metabolism in Leisingera methylohalidivorans DSM 14336 DSM 14336 MB2
Subsystem of EMBL GEMs Leisingera methylohalidivorans DSM 14336 DSM 14336 MB2, a genome-scale metabolic model of Leisingera methylohalidivorans DSM 14336 DSM 14336 MB2. It holds 17 reactions and 22 genes.
The model file names no subsystems; reactions are grouped by the subsystem or pathway that their identifiers have in BiGG, VMH, KEGG or MetaCyc, so a group may be only a fragment of its pathway.

1. Allantoate amidinohydrolase  reversible (ALLTAHr), EC 3.5.3.4
   Allantoate + H2O <-> (-)-Ureidoglycolate + Urea  (cytosol)
   Genes: WP_024088383.1

2. Phosphoribosylpyrophosphate synthetase (PRPPS), EC 2.7.6.1
   ATP + Alpha-D-Ribose 5-phosphate <-> AMP + H+ + 5-Phospho-alpha-D-ribose 1-diphosphate  (cytosol)
   Genes: WP_024089253.1 or WP_024092455.1

3. ATP phosphoribosyltransferase (ATPPRT), EC 2.4.2.17
   ATP + 5-Phospho-alpha-D-ribose 1-diphosphate -> Diphosphate + 1-(5-Phosphoribosyl)-ATP  (cytosol)
   Genes: WP_024089110.1

4. Phosphoribosyl-ATP pyrophosphatase (PRATPP), EC 3.6.1.31
   H2O + 1-(5-Phosphoribosyl)-ATP -> H+ + Diphosphate + 1-(5-Phosphoribosyl)-AMP  (cytosol)
   Genes: WP_024090277.1 or WP_024090770.1

5. Phosphoribosyl-AMP cyclohydrolase (PRAMPC), EC 3.5.4.19
   H2O + 1-(5-Phosphoribosyl)-AMP -> 1-(5-Phosphoribosyl)-5-[(5-phosphoribosylamino)methylideneamino]imidazole-4-carboxamide  (cytosol)
   Genes: WP_024090277.1 or WP_024090770.1

6. 1-(5-phosphoribosyl)-5-[(5-phosphoribosylamino)methylideneamino)imidazole-4-carboxamide isomerase (PRMICI), EC 5.3.1.16
   1-(5-Phosphoribosyl)-5-[(5-phosphoribosylamino)methylideneamino]imidazole-4-carboxamide <-> 5-[(5-phospho-1-deoxyribulos-1-ylamino)methylideneamino]-1-(5-phosphoribosyl)imidazole-4-carboxamide  (cytosol)
   Genes: WP_024090139.1 or WP_024090766.1

7. Imidazole-glycerol-3-phosphate synthase (IG3PS), EC 4.1.3.-
   L-Glutamine + 5-[(5-phospho-1-deoxyribulos-1-ylamino)methylideneamino]-1-(5-phosphoribosyl)imidazole-4-carboxamide -> 5-Amino-1-(5-Phospho-D-ribosyl)imidazole-4-carboxamide + D-erythro-1-(Imidazol-4-yl)glycerol 3-phosphate + L-Glutamate + H+  (cytosol)
   Genes: WP_024090761.1 and WP_024090769.1

8. Imidazoleglycerol-phosphate dehydratase (IGPDH), EC 4.2.1.19
   D-erythro-1-(Imidazol-4-yl)glycerol 3-phosphate -> H2O + 3-(Imidazol-4-yl)-2-oxopropyl phosphate  (cytosol)
   Genes: WP_024090760.1

9. Histidinol-phosphate transaminase (HSTPT), EC 2.6.1.9
   L-Glutamate + 3-(Imidazol-4-yl)-2-oxopropyl phosphate -> 2-Oxoglutarate + L-Histidinol phosphate  (cytosol)
   Genes: WP_024089227.1 or WP_024089378.1

10. Histidinol-phosphatase (HISTP), EC 3.1.3.15
   H2O + L-Histidinol phosphate -> L-Histidinol + Phosphate  (cytosol)
   Genes: WP_024089604.1

11. Histidinol dehydrogenase (HISTD), EC 1.1.1.23
   H2O + L-Histidinol + 2 NAD+ -> 3 H+ + L-Histidine + 2 NADH  (cytosol)
   Genes: WP_024091143.1 or WP_024091796.1 or WP_024092354.1

12. Histidase r (HISDr), EC 4.3.1.3
   L-Histidine -> Ammonium + Urocanate  (cytosol)
   Genes: WP_024092740.1

13. Urocanase (URCN), EC 4.2.1.49
   H2O + Urocanate -> 4-Imidazolone-5-propanoate  (cytosol)
   Genes: WP_024092742.1

14. Imidazolonepropionase (IZPN), EC 3.5.2.7
   H2O + 4-Imidazolone-5-propanoate -> H+ + N-Formimidoyl-L-glutamate  (cytosol)
   Genes: WP_024092739.1

15. Formimidoylglutamase (FGLU), EC 3.5.3.8
   H+ + H2O + N-Formimidoyl-L-glutamate -> L-Glutamate + Formamide  (cytosol)

16. FORGLUIH, EC 3.5.3.13
   2 H+ + H2O + N-Formimidoyl-L-glutamate -> Ammonia + N-Formyl-L-glutamate  (cytosol)
   Genes: WP_024092302.1

17. N-Formyl-L-glutamate amidohydrolase (NFORGLUAH), EC 3.5.1.68
   H2O + N-Formyl-L-glutamate -> Formate + L-Glutamate + 2 H+  (cytosol)
   Genes: WP_024092741.1